A KEGG organism pathway
Organism: Vibrio alfacsensis (Prokaryotes > Bacteria > other Gammaproteobacteria > Vibrio)
Genes are placed on KEGG's reference pathway by orthology. The organism may not use every step.

Reaction sequence 1
(1) L-Leucine <=> 4-Methyl-2-oxopentanoate. L-Leucine + 2-Oxoglutarate <=> 4-Methyl-2-oxopentanoate + L-Glutamate (R01090, EC 2.6.1.42). Catalysed by branched-chain amino acid aminotransferase: ilvE (D1115_15190).
(2) 4-Methyl-2-oxopentanoate + Enzyme N6-(lipoyl)lysine => [Dihydrolipoyllysine-residue (2-methylpropanoyl)transferase] S-(3-methylbutanoyl)dihydrolipoyllysine. 4-Methyl-2-oxopentanoate + Thiamin diphosphate <=> 3-Methyl-1-hydroxybutyl-ThPP + CO2 (R07601, EC 1.2.4.4). Catalysed by 2-oxoisovalerate dehydrogenase E1 component subunit alpha: pdhA (D1115_19575); 2-oxoisovalerate dehydrogenase E1 component subunit beta: D1115_19580. Then: 3-Methyl-1-hydroxybutyl-ThPP + Enzyme N6-(lipoyl)lysine <=> [Dihydrolipoyllysine-residue (2-methylpropanoyl)transferase] S-(3-methylbutanoyl)dihydrolipoyllysine + Thiamin diphosphate (R07602, EC 1.2.4.4). Catalysed by 2-oxoisovalerate dehydrogenase E1 component subunit alpha: pdhA; 2-oxoisovalerate dehydrogenase E1 component subunit beta: D1115_19580.
(3) [Dihydrolipoyllysine-residue (2-methylpropanoyl)transferase] S-(3-methylbutanoyl)dihydrolipoyllysine => 3-Methylbutanoyl-CoA + Enzyme N6-(dihydrolipoyl)lysine. 3-Methylbutanoyl-CoA + Enzyme N6-(dihydrolipoyl)lysine <=> CoA + [Dihydrolipoyllysine-residue (2-methylpropanoyl)transferase] S-(3-methylbutanoyl)dihydrolipoyllysine (R04097, EC 2.3.1.168). Catalysed by 2-oxoisovalerate dehydrogenase E2 component (dihydrolipoyl transacylase): D1115_19585.
(4) Enzyme N6-(dihydrolipoyl)lysine => Enzyme N6-(lipoyl)lysine. Enzyme N6-(dihydrolipoyl)lysine + NAD+ <=> Enzyme N6-(lipoyl)lysine + NADH + H+ (R07618, EC 1.8.1.4). Catalysed by dihydrolipoyl dehydrogenase: lpdA (D1115_03065).
(5) From the product of step 3: 3-Methylbutanoyl-CoA => 3-Methylcrotonyl-CoA. 3-Methylbutanoyl-CoA + FAD <=> 3-Methylcrotonyl-CoA + FADH2 (R04095, EC 1.3.8.4). Catalysed by isovaleryl-CoA dehydrogenase: D1115_19705.
(6) 3-Methylcrotonyl-CoA => 3-Methylglutaconyl-CoA. ATP + 3-Methylcrotonyl-CoA + HCO3- <=> ADP + Orthophosphate + 3-Methylglutaconyl-CoA (R04138, EC 6.4.1.4). Catalysed by 3-methylcrotonyl-CoA carboxylase beta subunit: D1115_19710.
(7) 3-Methylglutaconyl-CoA <=> (S)-3-Hydroxy-3-methylglutaryl-CoA. (S)-3-Hydroxy-3-methylglutaryl-CoA <=> 3-Methylglutaconyl-CoA + H2O (R02085, EC 4.2.1.18). Catalysed by methylglutaconyl-CoA hydratase: D1115_19715.
(8) (S)-3-Hydroxy-3-methylglutaryl-CoA => Acetoacetate. (S)-3-Hydroxy-3-methylglutaryl-CoA <=> Acetyl-CoA + Acetoacetate (R01360, EC 4.1.3.4). Catalysed by hydroxymethylglutaryl-CoA lyase: D1115_19720.

Further reactions
* 3-Methyl-2-oxobutanoic acid + Thiamin diphosphate => 2-Methyl-1-hydroxypropyl-ThPP. 3-Methyl-2-oxobutanoic acid + Thiamin diphosphate <=> 2-Methyl-1-hydroxypropyl-ThPP + CO2 (R07599, EC 1.2.4.4). Catalysed by 2-oxoisovalerate dehydrogenase E1 component subunit alpha: pdhA; 2-oxoisovalerate dehydrogenase E1 component subunit beta: D1115_19580.
* 2-Methyl-1-hydroxypropyl-ThPP + Enzyme N6-(lipoyl)lysine <=> [Dihydrolipoyllysine-residue (2-methylpropanoyl)transferase] S-(2-methylpropanoyl)dihydrolipoyllysine + Thiamin diphosphate (R07600, EC 1.2.4.4). Catalysed by 2-oxoisovalerate dehydrogenase E1 component subunit alpha: pdhA; 2-oxoisovalerate dehydrogenase E1 component subunit beta: D1115_19580.
* (S)-3-Methyl-2-oxopentanoic acid + Thiamin diphosphate => 2-Methyl-1-hydroxybutyl-ThPP. (S)-3-Methyl-2-oxopentanoic acid + Thiamin diphosphate <=> 2-Methyl-1-hydroxybutyl-ThPP + CO2 (R07603, EC 1.2.4.4). Catalysed by 2-oxoisovalerate dehydrogenase E1 component subunit alpha: pdhA; 2-oxoisovalerate dehydrogenase E1 component subunit beta: D1115_19580.
* Enzyme N6-(lipoyl)lysine + 2-Methyl-1-hydroxybutyl-ThPP => [Dihydrolipoyllysine-residue (2-methylpropanoyl)transferase] S-(2-methylbutanoyl)dihydrolipoyllysine + Thiamin diphosphate. 2-Methyl-1-hydroxybutyl-ThPP + Enzyme N6-(lipoyl)lysine <=> [Dihydrolipoyllysine-residue (2-methylpropanoyl)transferase] S-(2-methylbutanoyl)dihydrolipoyllysine + Thiamin diphosphate (R07604, EC 1.2.4.4). Catalysed by 2-oxoisovalerate dehydrogenase E1 component subunit alpha: pdhA; 2-oxoisovalerate dehydrogenase E1 component subunit beta: D1115_19580.
* [Dihydrolipoyllysine-residue (2-methylpropanoyl)transferase] S-(2-methylbutanoyl)dihydrolipoyllysine => (S)-2-Methylbutanoyl-CoA + Enzyme N6-(dihydrolipoyl)lysine. (S)-2-Methylbutanoyl-CoA + Enzyme N6-(dihydrolipoyl)lysine <=> CoA + [Dihydrolipoyllysine-residue (2-methylpropanoyl)transferase] S-(2-methylbutanoyl)dihydrolipoyllysine (R03174, EC 2.3.1.168). Catalysed by 2-oxoisovalerate dehydrogenase E2 component (dihydrolipoyl transacylase): D1115_19585.
* 2-Methylbut-2-enoyl-CoA => (2S,3S)-3-Hydroxy-2-methylbutanoyl-CoA. (2S,3S)-3-Hydroxy-2-methylbutanoyl-CoA <=> 2-Methylbut-2-enoyl-CoA + H2O (R04204, EC 4.2.1.17). Catalysed by enoyl-CoA hydratase: D1115_22790; 3-hydroxyacyl-CoA dehydrogenase / enoyl-CoA hydratase / 3-hydroxybutyryl-CoA epimerase: fadJ (D1115_04575); 3-hydroxyacyl-CoA dehydrogenase / enoyl-CoA hydratase / 3-hydroxybutyryl-CoA epimerase / enoyl-CoA isomerase: fadB (D1115_00135).
* (2S,3S)-3-Hydroxy-2-methylbutanoyl-CoA <=> 2-Methylacetoacetyl-CoA. (2S,3S)-3-Hydroxy-2-methylbutanoyl-CoA + NAD+ <=> 2-Methylacetoacetyl-CoA + NADH + H+ (R04203, EC 1.1.1.35). Catalysed by 3-hydroxyacyl-CoA dehydrogenase / enoyl-CoA hydratase / 3-hydroxybutyryl-CoA epimerase: fadJ; 3-hydroxyacyl-CoA dehydrogenase / enoyl-CoA hydratase / 3-hydroxybutyryl-CoA epimerase / enoyl-CoA isomerase: fadB.
* 2-Methylacetoacetyl-CoA => Propanoyl-CoA + Acetyl-CoA. Propanoyl-CoA + Acetyl-CoA <=> CoA + 2-Methylacetoacetyl-CoA (R00927, EC 2.3.1.16). Catalysed by acetyl-CoA acyltransferase: fadA (D1115_00130), D1115_22700, D1115_23190.
* Acetyl-CoA <=> Acetoacetyl-CoA. 2 Acetyl-CoA <=> CoA + Acetoacetyl-CoA (R00238, EC 2.3.1.16, 2.3.1.9). Catalysed by acetyl-CoA C-acetyltransferase: D1115_22700, D1115_23190, D1115_20275; acetyl-CoA acyltransferase: fadA, D1115_22700, D1115_23190.
* [Dihydrolipoyllysine-residue (2-methylpropanoyl)transferase] S-(2-methylpropanoyl)dihydrolipoyllysine => 2-Methylpropanoyl-CoA + Enzyme N6-(dihydrolipoyl)lysine. 2-Methylpropanoyl-CoA + Enzyme N6-(dihydrolipoyl)lysine <=> CoA + [Dihydrolipoyllysine-residue (2-methylpropanoyl)transferase] S-(2-methylpropanoyl)dihydrolipoyllysine (R02662, EC 2.3.1.168). Catalysed by 2-oxoisovalerate dehydrogenase E2 component (dihydrolipoyl transacylase): D1115_19585.
* 2-Methylprop-2-enoyl-CoA => (S)-3-Hydroxyisobutyryl-CoA. 2-Methylprop-2-enoyl-CoA + H2O <=> (S)-3-Hydroxyisobutyryl-CoA (R04224, EC 4.2.1.17). Catalysed by enoyl-CoA hydratase: D1115_22790; 3-hydroxyacyl-CoA dehydrogenase / enoyl-CoA hydratase / 3-hydroxybutyryl-CoA epimerase: fadJ; 3-hydroxyacyl-CoA dehydrogenase / enoyl-CoA hydratase / 3-hydroxybutyryl-CoA epimerase / enoyl-CoA isomerase: fadB.
* (S)-3-Hydroxyisobutyrate <=> (S)-Methylmalonate semialdehyde. (S)-3-Hydroxyisobutyrate + NAD+ <=> (S)-Methylmalonate semialdehyde + NADH + H+ (R05066, EC 1.1.1.31). Catalysed by 3-hydroxyisobutyrate dehydrogenase: mmsB (D1115_19675).
* 3-Methylcrotonyl-CoA <=> 3-Hydroxyisovaleryl-CoA. 3-Hydroxyisovaleryl-CoA <=> 3-Methylcrotonyl-CoA + H2O (R04137, EC 4.2.1.17). Catalysed by enoyl-CoA hydratase: D1115_22790; 3-hydroxyacyl-CoA dehydrogenase / enoyl-CoA hydratase / 3-hydroxybutyryl-CoA epimerase: fadJ; 3-hydroxyacyl-CoA dehydrogenase / enoyl-CoA hydratase / 3-hydroxybutyryl-CoA epimerase / enoyl-CoA isomerase: fadB.
* Acetoacetate => Acetoacetyl-CoA. ATP + Acetoacetate + CoA <=> AMP + Diphosphate + Acetoacetyl-CoA (R01357, EC 6.2.1.16). Catalysed by acetoacetyl-CoA synthetase: D1115_20035.
* L-Valine <=> 3-Methyl-2-oxobutanoic acid. L-Valine + 2-Oxoglutarate <=> 3-Methyl-2-oxobutanoic acid + L-Glutamate (R01214, EC 2.6.1.42). Catalysed by branched-chain amino acid aminotransferase: ilvE.
* L-Isoleucine <=> (S)-3-Methyl-2-oxopentanoic acid. L-Isoleucine + 2-Oxoglutarate <=> (S)-3-Methyl-2-oxopentanoic acid + L-Glutamate (R02199, EC 2.6.1.42). Catalysed by branched-chain amino acid aminotransferase: ilvE.

Other genes on the map
* D1115_20895: NAD(P)-dependent oxidoreductase

Name of this pathway: Valine, leucine and isoleucine degradation - Vibrio alfacsensis
KEGG pathway vaf00280
Class: Metabolism > Amino acid metabolism
